Organism: Paenibacillus faecis. Proteins placed by automatic annotation (unreviewed entries).

Sub-pathway: L-threonine from L-aspartate
Step 1 of 5: aspartate kinase (EC 2.7.2.4). Genes: FRY98_11025 (A0A5D0CWB0), dapG (FRY98_01010, A0A5D0CX21)
  L-aspartate + ATP = 4-phospho-L-aspartate + ADP [RHEA:23776]
Step 2 of 5: aspartate-semialdehyde dehydrogenase (EC 1.2.1.11). Genes: asd (FRY98_01015, A0A5D0CWG5)
  L-aspartate 4-semialdehyde + phosphate + NADP(+) = 4-phospho-L-aspartate + NADPH + H(+) [RHEA:24284]
Step 3 of 5: homoserine dehydrogenase (EC 1.1.1.3). Genes: FRY98_25175 (A0A5D0CMD1)
  L-homoserine + NADP(+) = L-aspartate 4-semialdehyde + NADPH + H(+) [RHEA:15761]
Step 4 of 5: homoserine kinase (EC 2.7.1.39). Genes: thrB (FRY98_25180, A0A5D0CQL0)
  L-homoserine + ATP = O-phospho-L-homoserine + ADP + H(+) [RHEA:13985]

Pathway: L-threonine biosynthesis (amino-acid biosynthesis) in Paenibacillus faecis.
